Pantothenate and CoA biosynthesis in Methanocella conradii HZ254
Subsystem of KBase model GCF_000251105.1, a genome-scale metabolic model of Methanocella conradii HZ254. It holds 10 reactions and 6 genes.
The model file names no subsystems; reactions are grouped by the subsystem or pathway that their identifiers have in BiGG, VMH, KEGG or MetaCyc, so a group may be only a fragment of its pathway.

- ATP + PAN ⇌ ADP + H+ + 4-phosphopantothenate in the cytosol. ATP:pantothenate 4'-phosphotransferase (EC 2.7.1.33), encoded by MTC_RS00215.
- CTP + L-Cysteine + 4-phosphopantothenate → PPi + CMP + 2 H+ + (R)-4'-Phosphopantothenoyl-L-cysteine in the cytosol. (R)-4'-Phosphopantothenate:L-cysteine ligase (EC 6.3.2.5), encoded by coaBC [MTC_RS00210].
- H+ + (R)-4'-Phosphopantothenoyl-L-cysteine → CO2 + Phosphopantetheine in the cytosol. N-[(R)-4'-Phosphopantothenoyl]-L-cysteine carboxy-lyase (EC 4.1.1.36), encoded by coaBC [MTC_RS00210].
- ATP + Phosphopantetheine ⇌ PPi + Dephospho-CoA in the cytosol. ATP:pantetheine-4'-phosphate adenylyltransferase (EC 2.7.7.3), encoded by MTC_RS03285.
- ATP + Dephospho-CoA → ADP + CoA + H+ in the cytosol. ATP:dephospho-CoA 3'-phosphotransferase (EC 2.7.1.24), no gene assigned.
- 2 H+ + Phosphopantetheine + apo-ACP → H2O + ACP in the cytosol. [Acyl-carrier-protein] 4'-pantetheine-phosphohydrolase (EC 3.1.4.14), no gene assigned.
- ATP + L-Cysteine + 4-phosphopantothenate → PPi + AMP + 2 H+ + (R)-4'-Phosphopantothenoyl-L-cysteine in the cytosol. (R)-4'-Phosphopantothenate:L-cysteine ligase (EC 6.3.2.5, 6.3.2.51), encoded by coaBC [MTC_RS00210].
- NADP + Pantoate ⇌ NADPH + H+ + 2-Dehydropantoate in the cytosol. (R)-Pantoate:NADP+ 2-oxidoreductase (EC 1.1.1.169), encoded by ilvC [MTC_RS02835] or MTC_RS00455.
- NADPH + H+ + ALCTT ⇌ NADP + 2,3-Dihydroxy-isovalerate in the cytosol. 2,3-Dihydroxy-3-methylbutanoate:NADP+ oxidoreductase (isomerizing) (EC 1.1.1.86), encoded by ilvC [MTC_RS02835].
- 2,3-Dihydroxy-isovalerate → H2O + 3-Methyl-2-oxobutanoate in the cytosol. 2,3-Dihydroxy-3-methylbutanoate hydro-lyase (EC 4.2.1.9), encoded by ilvD [MTC_RS02675] and ilvD [MTC_RS04165].

Genes: coaBC, ilvD, MTC_RS03285, MTC_RS00215, ilvC, MTC_RS00455